One subsystem of Gut microbiome atlas model msp_0314, a genome-scale metabolic model of unclassified Christensenellaceae-Catabacteriaceae (metagenomic species pangenome msp_0314): 17 reactions.
The model file names no subsystems; reactions are grouped by the subsystem or pathway that their identifiers have in BiGG, VMH, KEGG or MetaCyc, so a group may be only a fragment of its pathway.

reaction | equation | compartment | EC | gene rule | PMID
Acetyl-CoA:carbon-dioxide ligase (ADP-forming) | ATP + Acetyl-CoA + H2CO3 <-> ADP + Phosphate + H+ + Malonyl-CoA | cytosol | 6.4.1.2 | - | -
(3R)-3-Hydroxypalmitoyl-[acyl-carrier-protein]:NADP+ oxidoreductase | NADPH + H+ + 3-oxohexadecanoyl-acp -> NADP + R-3-hydroxypalmitoyl-acyl-carrierprotein- | cytosol | 1.1.1.100, 2.3.1.85, 2.3.1.86 | - | -
(3R)-3-Hydroxyhexanoyl-[acyl-carrier-protein]:NADP+ oxidoreductase | NADPH + H+ + 3-Oxohexanoyl-[acp] -> NADP + D-3-Hydroxyhexanoyl-[acp] | cytosol | 1.1.1.100, 2.3.1.85, 2.3.1.86 | - | -
(3R)-3-Hydroxydecanoyl-[acyl-carrier-protein]:NADP+ oxidoreductase | NADPH + H+ + 3-oxodecanoyl-acp -> NADP + (R)-3-Hydroxydecanoyl-[acyl-carrier protein] | cytosol | 1.1.1.100, 2.3.1.85, 2.3.1.86 | - | -
(3R)-3-Hydroxybutanoyl-[acyl-carrier protein]:NADP+ oxidoreductase | NADP + (R)-3-Hydroxybutanoyl-[acyl-carrier protein] <-> NADPH + H+ + Acetoacetyl-ACP | cytosol | 1.1.1.100, 2.3.1.85, 2.3.1.86 | - | -
(3R)-3-Hydroxydodecanoyl-[acyl-carrier-protein]:NADP+ oxidoreductase | NADPH + H+ + 3-oxododecanoyl-acp -> NADP + D-3-Hydroxydodecanoyl-[acp] | cytosol | 1.1.1.100, 2.3.1.85, 2.3.1.86 | - | -
(3R)-3-Hydroxyoctanoyl-[acyl-carrier-protein]:NADP+ oxidoreductase | NADPH + H+ + 3-oxooctanoyl-acp -> NADP + (R)-3-Hydroxyoctanoyl-[acyl-carrier protein] | cytosol | 1.1.1.100, 2.3.1.85, 2.3.1.86 | - | -
(3R)-3-Hydroxytetradecanoyl-[acyl-carrier-protein]:NADP+ | NADPH + H+ + 3-oxotetradecanoyl-acp -> NADP + HMA | cytosol | 1.1.1.100, 2.3.1.85, 2.3.1.86 | - | -
Oleoyl-[acyl-carrier-protein] hydrolase | H2O + hexadecanoyl-acp -> H+ + Palmitate + ACP | cytosol | 2.3.1.85, 3.1.2.14 | - | -
Palmitate:CoA ligase (AMP-forming) | ATP + CoA + H+ + Palmitate -> PPi + AMP + Palmitoyl-CoA | cytosol | 6.2.1.3 | - | -
Oleoyl-[acyl-carrier-protein] hydrolase | H2O + Octadecenoyl-ACP -> H+ + Oleate + ACP | cytosol | 3.1.2.14 | - | -
Dodecanoyl-[acyl-carrier-protein] hydrolase | H2O + Dodecanoyl-ACP -> H+ + ddca + ACP | cytosol | 3.1.2.21, 3.1.2.14 | - | -
3oxoacyl-acp reductase (c18:0) | NADPH + H+ + 3-Oxostearoyl-[acp] -> NADP + 3-Hydroxystearoyl-[acp] | cytosol | 1.1.1.100 | - | -
fatty-acyl-ACP hydrolase | H2O + Decanoyl-ACP -> H+ + Decanoate + ACP | cytosol | 3.1.2.14, 3.1.2.- | - | -
fatty-acyl-ACP hydrolase | H2O + Myristoyl-ACP -> H+ + Myristic acid + ACP | cytosol | 3.1.2.14 | - | -
fatty-acyl-ACP hydrolase | H2O + Octanoyl-ACP -> H+ + octanoate + ACP | cytosol | 3.1.2.14, 3.1.2.- | - | -
fatty-acyl-ACP hydrolase | H2O + Octadecanoyl-ACP -> H+ + ocdca + ACP | cytosol | 3.1.2.14 | - | -

Subsystem: Fatty acid biosynthesis